Organism: Renibacterium salmoninarum ATCC 33209, genome GCF_000018885.1 (Actinomycetota); 3 of 8 orthologous groups of one pathway present.

- PlsC, 1-acyl-sn-glycerol-3-phosphate acyltransferase (COG0204; EC 2.3.1.51): RSAL33209_RS07825 (WP_041685410.1, 245 aa), RSAL33209_RS10065 (WP_012245673.1, 221 aa), RSAL33209_RS11140 (WP_012245901.1, 237 aa), RSAL33209_RS11465 (WP_174258548.1, 228 aa), RSAL33209_RS12865 (WP_012246290.1, 269 aa)
- CdsA, CDP-diglyceride synthetase (COG0575; EC 2.7.7.41): RSAL33209_RS02240 (WP_114597684.1, 300 aa)
- PgsA, Phosphatidylglycerophosphate synthase (COG0558; EC 2.7.8.5): RSAL33209_RS02175 (WP_041684310.1, 222 aa), RSAL33209_RS03050 (WP_041684358.1, 198 aa), RSAL33209_RS08885 (WP_012245413.1, 205 aa)
Not found in this genome: PlsB (COG2937), Cls (COG1502), Psd (COG0688), PgpA (COG1267), PgpB (COG0671)

Pathway or system: Phospholipid biosynthesis.
